Organism: Acidiferrobacter SPIII 3, genome GCF_003184265.1 (Gammaproteobacteria); 15 of 15 orthologous groups of one pathway present.

- AccA, Acetyl-CoA carboxylase alpha subunit (COG0825; EC 6.4.1.2): C4901_RS10405 (WP_110137268.1, 319 aa)
- AccB, Biotin carboxyl carrier protein (COG0511): C4901_RS00535 (WP_110135653.1, 150 aa), C4901_RS08830 (WP_110137014.1, 617 aa)
- AccC, Biotin carboxylase (COG0439; EC 6.3.4.14): C4901_RS00530 (WP_110135652.1, 446 aa), C4901_RS07195 (WP_110138566.1, 435 aa)
- AccD, Acetyl-CoA carboxylase beta subunit (COG0777; EC 6.4.1.2): C4901_RS12860 (WP_110137671.1, 297 aa)
- FabD, Malonyl CoA-acyl carrier protein transacylase (COG0331; EC 2.3.1.39): C4901_RS08865 (WP_110138587.1, 315 aa)
- FabH, 3-oxoacyl-[acyl-carrier-protein] synthase III (COG0332; EC 2.3.1.41;EC 2.3.1.180): C4901_RS08860 (WP_110137020.1, 318 aa)
- FabG, 3-oxoacyl-[acyl-carrier-protein] reductase (COG1028; EC 1.1.1.100): C4901_RS00600 (WP_110135664.1, 245 aa), C4901_RS02370 (WP_205736141.1, 245 aa), C4901_RS03305 (WP_110136122.1, 315 aa), C4901_RS08870 (WP_110137021.1, 247 aa), C4901_RS09865 (WP_110137185.1, 261 aa), C4901_RS15885 (WP_205736079.1, 254 aa), C4901_RS18940 (WP_255410723.1, 90 aa)
- FabA, 3-hydroxymyristoyl/3-hydroxydecanoyl-[acyl carrier protein] dehydratase (COG0764; EC 4.2.1.59): C4901_RS00590 (WP_110135663.1, 102 aa), C4901_RS10430 (WP_110137273.1, 148 aa)
- FabI, Enoyl-[acyl-carrier-protein] reductase (COG0623; EC 1.3.1.9): C4901_RS05840 (WP_110136536.1, 263 aa)
- FabB, 3-oxoacyl-[acyl-carrier-protein] synthase (COG0304; EC 2.3.1.41): C4901_RS07785 (WP_110136843.1, 398 aa), C4901_RS08880 (WP_110137022.1, 413 aa)
- PaaJ, Acetyl-CoA acetyltransferase (COG0183; EC 2.3.1.9): C4901_RS16865 (WP_110138390.1, 430 aa)
- FadB, 3-hydroxyacyl-CoA dehydrogenase (COG1250; EC 1.1.1.35): C4901_RS16860 (WP_110138389.1, 672 aa)
- CaiD, Enoyl-CoA hydratase/carnithine racemase (COG1024; EC 4.2.1.17;EC 4.2.1.149): C4901_RS16860 (WP_110138389.1, 672 aa)
- CaiA, Acyl-CoA dehydrogenase (COG1960; EC 1.3.99.-): C4901_RS13965 (WP_110137853.1, 385 aa), C4901_RS16455 (WP_110138331.1, 385 aa), C4901_RS16870 (WP_110138391.1, 2288 aa)
- AcpP, Acyl carrier protein (COG0236): C4901_RS04160 (WP_110136261.1, 87 aa), C4901_RS07765 (WP_110136839.1, 88 aa), C4901_RS08875 (WP_065971964.1, 79 aa), C4901_RS11870 (WP_110137511.1, 90 aa)

Pathway or system: Fatty acids biosynthesis.
